L-valine degradation in Streptomyces montanus

Class: Amino-acid degradation. Proteins placed by automatic annotation (unreviewed entries).

Member: valine dehydrogenase (NAD(+)) (EC 1.4.1.23). Genes: FE633_35350 (A0A5R9FHD6)
  L-valine + NAD(+) + H2O = 3-methyl-2-oxobutanoate + NH4(+) + NADH + H(+) [RHEA:30763]
